MapMan bin: Protein homeostasis > ubiquitin-proteasome system > ubiquitin-fold protein conjugation > Cullin-based ubiquitylation complexes > CUL4-DDB1 E3 ubiquitin ligase complexes > substrate adaptor activities > substrate adaptor (ABD1)
Species: Carica papaya
Database: MapMan bin assignment (PLAZA 5.0)
Identifier: 19.2.2.8.3.4.2
Parent bin: Protein homeostasis > ubiquitin-proteasome system > ubiquitin-fold protein conjugation > Cullin-based ubiquitylation complexes > CUL4-DDB1 E3 ubiquitin ligase complexes > substrate adaptor activities

Genes assigned to this bin (2):
- Cpa.g.sc20.122
- Cpa.g.sc139.59
